Pyridoxal 5'-phosphate salvage pathway

Organism: Oryza meridionalis
Source: Plant Reactome R-OME-1119534; GO: pyridoxal 5'-phosphate salvage (GO:0009443)

Inferred computationally, by protein orthology, from the curated rice pathway; names of forms and residue numbers follow that pathway's proteins.

Parent pathway: Cofactor biosyntheses

Steps (the source gives no order):

Step 1. pyridoxal 5'-phosphate synthase
Equation: PDXP + O2 => H2O2 + PXLP
Compartment: cytosol
Catalyst: OMERI03G01060, pyridoxamine phosphate oxidase activity (EC 1.4.3.5)
Where:
  PDXP = pyridoxine 5'-phosphate
  PXLP = pyridoxal 5'-phosphate(2-)

Step 2. Pyridoxamine-phosphate oxidase
Equation: PXAP + H2O + O2 => H2O2 + NH3 + PXLP
Compartment: cytosol
Catalyst: OMERI03G01060, pyridoxamine phosphate oxidase activity (EC 1.4.3.5)
Where:
  PXAP = pyridoxamine 5'-phosphate

Participating genes (1): OMERI03G01060